A KEGG organism pathway
Organism: Poecilia latipinna (sailfin molly) (Eukaryotes > Animals > Fishes > other Teleostei)
Genes are placed on KEGG's reference pathway by orthology. The organism may not use every step.

[Reaction sequence 1]
1) [Protein]-L-serine => (Xyl)1 (Ser)1. UDP-D-xylose + [Protein]-L-serine <=> UDP + G00154 (R05925, EC 2.4.2.26). Catalysed by protein xylosyltransferase: xylt1 (106942985), xylt2 (106957412), 106958720.
2) (Xyl)1 (Ser)1 => (Gal)1 (Xyl)1 (Ser)1. UDP-D-galactose + G00154 <=> UDP + G00155 (R05926, EC 2.4.1.133). Catalysed by xylosylprotein 4-beta-galactosyltransferase: b4galt7 (106935904).
3) (Gal)1 (Xyl)1 (Ser)1 => (Gal)2 (Xyl)1 (Ser)1. UDP-D-galactose + G00155 <=> UDP + G00156 (R05927, EC 2.4.1.134). Catalysed by galactosylxylosylprotein 3-beta-galactosyltransferase: b3galt6 (106955120).
4) (Gal)2 (Xyl)1 (Ser)1 => (Gal)2 (GlcA)1 (Xyl)1 (Ser)1. UDP-D-glucuronate + G00156 <=> UDP + G00157 (R05928, EC 2.4.1.135). Catalysed by galactosylgalactosylxylosylprotein 3-beta-glucuronosyltransferase 3: b3gat3 (106948298).

[Reaction sequence 2]
1) (Gal)2 (GlcA)1 (Xyl)1 (Ser)1 => (Gal)2 (GlcA)1 (GlcNAc)1 (Xyl)1 (Ser)1. UDP-N-acetyl-D-glucosamine + G00157 <=> UDP + G00162 (R05930, EC 2.4.1.223). Catalysed by alpha-1,4-N-acetylglucosaminyltransferase EXTL2: extl2 (106948958); alpha-1,4-N-acetylglucosaminyltransferase EXTL3: extl3 (106962939).
2) (Gal)2 (GlcA)1 (GlcNAc)1 (Xyl)1 (Ser)1 => (Gal)2 (GlcA)2 (GlcNAc)1 (Xyl)1 (Ser)1. UDP-D-glucuronate + G00162 <=> UDP + G00163 (R05935, EC 2.4.1.225). Catalysed by glucuronyl/N-acetylglucosaminyl transferase EXT1: 106951280, ext1 (106953583), ext1c (106961006), 106964918; glucuronyl/N-acetylglucosaminyl transferase EXT2: ext2 (106958190).
3) (Gal)2 (GlcA)2 (GlcNAc)1 (Xyl)1 (Ser)1 => (Gal)2 (GlcA)2 (GlcNAc)2 (Xyl)1 (Ser)1. UDP-N-acetyl-D-glucosamine + G00163 <=> UDP + G00164 (R05936, EC 2.4.1.224). Catalysed by alpha-1,4-N-acetylglucosaminyltransferase EXTL3: extl3.

[Further reactions]
  G00164 + UDP-D-glucuronate <=> G00165 + UDP (R10138, EC 2.4.1.225). Catalysed by glucuronyl/N-acetylglucosaminyl transferase EXT1: 106951280, ext1, ext1c, 106964918; glucuronyl/N-acetylglucosaminyl transferase EXT2: ext2.
  G00165 + UDP-N-acetyl-D-glucosamine <=> G13062 + UDP (R10139, EC 2.4.1.224). Catalysed by glucuronyl/N-acetylglucosaminyl transferase EXT1: 106951280, ext1, ext1c, 106964918; glucuronyl/N-acetylglucosaminyl transferase EXT2: ext2.

[Other genes on the map]
  hs3st1 (106945025): heparan sulfate glucosamine 3-O-sulfotransferase 1-like [K01024; EC 2.8.2.23]
  hs3st1l2 (106956333): heparan sulfate glucosamine 3-O-sulfotransferase 1-like [K01024; EC 2.8.2.23]
  hs3st1l1 (106960843): heparan sulfate glucosamine 3-O-sulfotransferase 1-like [K01024; EC 2.8.2.23]
  glceb (106964982): D-glucuronyl C5-epimerase [K01793; EC 5.1.3.17]
  hs2st1a (106958276): heparan sulfate 2-O-sulfotransferase 1 [K02513; EC 2.8.2.-]
  hs2st1b (106962694): heparan sulfate 2-O-sulfotransferase 1 [K02513; EC 2.8.2.-]
  hs6st1a (106953017): heparan-sulfate 6-O-sulfotransferase 1 [K02514; EC 2.8.2.-]
  ndst1a (106938771): bifunctional heparan sulfate N-deacetylase/N-sulfotransferase 1-like [K02576; EC 3.5.1.-, 2.8.2.8]
  ndst2a (106936388): bifunctional heparan sulfate N-deacetylase/N-sulfotransferase 2-like [K02577; EC 3.5.1.-, 2.8.2.8]
  ndst3 (106948413): bifunctional heparan sulfate N-deacetylase/N-sulfotransferase 4-like isoform X1 [K02579; EC 3.5.1.-, 2.8.2.8]
  hs3st2 (106954124): heparan sulfate glucosamine 3-O-sulfotransferase 2-like [K07808; EC 2.8.2.29]
  hs3st2 (106959415): heparan sulfate glucosamine 3-O-sulfotransferase 2 [K07808; EC 2.8.2.29]
  hs3st3b1a (106946622): heparan sulfate glucosamine 3-O-sulfotransferase 3B1-like [K07809; EC 2.8.2.30]
  106946734: heparan sulfate glucosamine 3-O-sulfotransferase 3A1-like [K07809; EC 2.8.2.30]
  hs3st3b1b (106961442): heparan sulfate glucosamine 3-O-sulfotransferase 3B1-like [K07809; EC 2.8.2.30]
  hs3st3l (106962688): heparan sulfate glucosamine 3-O-sulfotransferase 6-like [K07809; EC 2.8.2.30]
  hs6st2 (106949804): heparan-sulfate 6-O-sulfotransferase 2-like isoform X1 [K08102; EC 2.8.2.-]
  hs6st3b (106955035): heparan-sulfate 6-O-sulfotransferase 3-like isoform X1 [K08103; EC 2.8.2.-]
  106960079: heparan-sulfate 6-O-sulfotransferase 3-like [K08103; EC 2.8.2.-]
  hs3st5 (106944835): heparan sulfate glucosamine 3-O-sulfotransferase 5 [K08104; EC 2.8.2.23]

The pathway described above: Glycosaminoglycan biosynthesis - heparan sulfate / heparin - Poecilia latipinna (sailfin molly)
KEGG pathway plai00534
Class: Metabolism > Glycan biosynthesis and metabolism

[Modules complete in this genome]
  Glycosaminoglycan biosynthesis, linkage tetrasaccharide (M00057)
  Glycosaminoglycan biosynthesis, heparan sulfate backbone (M00059)
